One subsystem of Path2Models BMID000000141715, a genome-scale metabolic model of Caldicellulosiruptor owensensis (strain ATCC 700167 / DSM 13100 / OL): 1 reaction and 3 genes.
The model assigns no subsystems; reactions are grouped by the KEGG pathway of their KEGG reaction, so a group may be only a fragment of its pathway. Arrows are two-way because the pipeline did not curate directions.

- indole + D-glyceraldehyde 3-phosphate <=> (1S,2R)-1-C-(indol-3-yl)glycerol 3-phosphate(2-) in the intracellular. (1S,2R)-1-C-(indol-3-yl)glycerol 3-phosphate D-glyceraldehyde-3-phosphate-lyase (EC 4.1.2.8, 4.2.1.20), encoded by Calow_1430 or MetaCyc_GHVV_1461_MONOMER or MetaCyc_GHVV_1460_MONOMER. KEGG R02340.

Subsystem: Benzoxazinoid biosynthesis